L-tryptophan biosynthesis in Marinococcus luteus

Class: Amino-acid biosynthesis. Proteins placed by automatic annotation (unreviewed entries).

Sub-pathway: L-tryptophan from chorismate
Step 1 of 5: anthranilate synthase (EC 4.1.3.27). Genes: trpE (SAMN05421781_0696, A0A1H2RCV0)
  chorismate + L-glutamine = anthranilate + pyruvate + L-glutamate + H(+) [RHEA:21732]
Step 2 of 5: anthranilate phosphoribosyltransferase (EC 2.4.2.18). Genes: trpD (SAMN05421781_0695, A0A1H2RC12)
  N-(5-phospho-beta-D-ribosyl)anthranilate + diphosphate = 5-phospho-alpha-D-ribose 1-diphosphate + anthranilate [RHEA:11768]
Step 3 of 5: phosphoribosylanthranilate isomerase (EC 5.3.1.24). Genes: trpF (SAMN05421781_0693, A0A1H2RCM7)
  N-(5-phospho-beta-D-ribosyl)anthranilate = 1-(2-carboxyphenylamino)-1-deoxy-D-ribulose 5-phosphate [RHEA:21540]
Step 4 of 5: indole-3-glycerol-phosphate synthase (EC 4.1.1.48). Genes: trpC (SAMN05421781_0694, A0A1H2RBS3)
  1-(2-carboxyphenylamino)-1-deoxy-D-ribulose 5-phosphate + H(+) = (1S,2R)-1-C-(indol-3-yl)glycerol 3-phosphate + CO2 + H2O [RHEA:23476]
Step 5 of 5: tryptophan synthase (EC 4.2.1.20). Genes: trpA (SAMN05421781_0691, A0A1H2RBT4), trpB (SAMN05421781_0692, A0A1H2RCG1)
  (1S,2R)-1-C-(indol-3-yl)glycerol 3-phosphate + L-serine = D-glyceraldehyde 3-phosphate + L-tryptophan + H2O [RHEA:10532]
